Organism: Erigeron canadensis
Source: MapMan bin assignment (PLAZA 5.0)

Genes assigned to this bin (1):
- ECA246G4025

MapMan bin: Protein translocation > peroxisome > PEX19 insertion system > membrane anchor component PEX3
Identifier: 23.4.2.2
Parent bin: Protein translocation > peroxisome > PEX19 insertion system
